Betaine biosynthesis via choline pathway in Stutzerimonas stutzeri ATCC 17588 = LMG 11199

Class: Amine and polyamine biosynthesis. Proteins placed by automatic annotation (unreviewed entries).

Sub-pathway: betaine from betaine aldehyde
Step 1 of 1: betaine-aldehyde dehydrogenase (EC 1.2.1.8); choline dehydrogenase (EC 1.1.99.1). Genes: betA (PSTAB_1640, F8H765)
  betaine aldehyde + NAD(+) + H2O = glycine betaine + NADH + 2 H(+) [RHEA:15305]
  choline + A = betaine aldehyde + AH2 [RHEA:17433]
Step 1 of 1: betaine-aldehyde dehydrogenase (EC 1.2.1.8). Genes: betB (PSTAB_1639, F8H764)
  betaine aldehyde + NAD(+) + H2O = glycine betaine + NADH + 2 H(+) [RHEA:15305]
  betaine aldehyde + NADP(+) + H2O = glycine betaine + NADPH + 2 H(+) [RHEA:30067]
